RrC883_p2 targets
Raphanus raphanistrum, PlantRegMap

Method: promoter scan with the factor's binding motif, no further support

Genes with the motif in their promoter (550):
RrC1001_p5, RrC10094_p2, RrC10100_p1, RrC101_p7, RrC10241_p1, RrC1026_p1, RrC10298_p1, RrC102_p1, RrC10312_p1, RrC1039_p1, RrC1039_p3, RrC1039_p6, RrC10401_p1, RrC10402_p1, RrC10584_p2, RrC1058_p3, RrC10630_p1, RrC10632_p1, RrC10681_p1, RrC10689_p1, RrC10732_p1, RrC10733_p1, RrC10755_p1, RrC1075_p5, RrC10802_p2,
RrC10836_p1, RrC10839_p4, RrC1090_p4, RrC10913_p1, RrC1093_p5, RrC1095_p3, RrC1095_p4, RrC10975_p1, RrC10996_p2, RrC1105_p2, RrC1108_p8, RrC11096_p1, RrC110_p12, RrC110_p5, RrC11148_p3, RrC11217_p1, RrC1125_p1, RrC11419_p1, RrC11488_p1, RrC11560_p1, RrC11590_p1, RrC11593_p4, RrC115_p5, RrC11681_p1, RrC1168_p1,
RrC1169_p2, RrC1170_p4, RrC11849_p1, RrC11865_p1, RrC11960_p2, RrC119_p7, RrC1201_p5, RrC1205_p4, RrC1210_p5, RrC1211_p2, RrC1211_p6, RrC12153_p1, RrC12248_p1, RrC1225_p3, RrC12402_p1, RrC12402_p2, RrC1246_p5, RrC12658_p1, RrC12720_p1, RrC127_p5, RrC1281_p5, RrC1292_p2, RrC12941_p2, RrC12972_p2, RrC12981_p1,
RrC13028_p1, RrC13028_p2, RrC13179_p1, RrC13242_p2, RrC13314_p1, RrC1331_p4, RrC134_p1, RrC13500_p1, RrC13608_p1, RrC1372_p3, RrC1377_p4, RrC1379_p1, RrC13833_p1, RrC1390_p1, RrC13934_p1, RrC14263_p1, RrC14265_p1, RrC14281_p1, RrC14462_p1, RrC1461_p3, RrC14631_p2, RrC1464_p4, RrC1473_p6, RrC14761_p2, RrC1478_p1,
RrC15200_p2, RrC15291_p1, RrC15328_p1, RrC154_p6, RrC15565_p1, RrC1571_p5, RrC15726_p2, RrC1581_p4, RrC15824_p1, RrC15828_p1, RrC15884_p1, RrC15901_p2, RrC1594_p1, RrC1603_p2, RrC16047_p1, RrC16110_p1, RrC16203_p3, RrC16269_p3, RrC1635_p3, RrC1636_p3, RrC16404_p1, RrC1646_p4, RrC16497_p1, RrC16518_p1, RrC1656_p3,
RrC1665_p2, RrC1682_p5, RrC1682_p6, RrC16931_p1, RrC16_p10, RrC17055_p1, RrC170_p6, RrC1718_p2, RrC17488_p2, RrC1750_p1, RrC177_p10, RrC1782_p4, RrC178_p5, RrC1794_p4, RrC18218_p1, RrC18260_p1, RrC18302_p1, RrC1836_p3, RrC18370_p1, RrC183_p7, RrC18476_p1, RrC18516_p2, RrC185_p7, RrC18751_p1, RrC1886_p7,
RrC1913_p4, RrC19176_p1, RrC1919_p5, RrC19246_p2, RrC192_p8, RrC1949_p1, RrC1951_p3, RrC1960_p1, RrC1962_p1, RrC19711_p1, RrC1990_p2, RrC19944_p1, RrC199_p2, RrC199_p4, RrC1_p19, RrC2001_p5, RrC2013_p2, RrC2018_p1, RrC20397_p1, RrC2041_p3, RrC2041_p6, RrC2047_p3, RrC20493_p1, RrC20548_p1, RrC2058_p3,
RrC206_p8, RrC20749_p1, RrC20846_p1, RrC2090_p1, RrC2091_p2, RrC20_p7, RrC21045_p1, RrC2111_p2, RrC21167_p1, RrC2118_p4, RrC21228_p1, RrC2122_p1, RrC2125_p2, RrC21391_p2, RrC213_p3, RrC21591_p1, RrC2166_p3, RrC2188_p5, RrC21978_p1, RrC22173_p1, RrC22259_p1, RrC2225_p1, RrC2240_p5, RrC2243_p2, RrC2254_p6,
RrC22595_p1, RrC22793_p1, RrC22816_p1, RrC22851_p1, RrC229_p2, RrC229_p3, RrC22_p4, RrC2306_p3, RrC2318_p4, RrC2319_p1, RrC231_p5, RrC23479_p1, RrC23680_p1, RrC2373_p4, RrC23954_p1, RrC24137_p1, RrC24215_p1, RrC242_p3, RrC24319_p1, RrC243_p5, RrC24677_p1, RrC2484_p1, RrC249_p7, RrC2548_p3, RrC25548_p1,
RrC2555_p1, RrC2557_p2, RrC25597_p1, RrC2563_p2, RrC2566_p3, RrC2576_p3, RrC257_p10, RrC2585_p3, RrC26004_p1, RrC260_p1, RrC262_p9, RrC2671_p4, RrC2674_p3, RrC2686_p1, RrC26948_p1, RrC2702_p5, RrC2708_p1, RrC27131_p1, RrC2726_p3, RrC27350_p2, RrC274_p5, RrC274_p6, RrC2756_p2, RrC2793_p5, RrC28007_p1,
RrC2805_p2, RrC2805_p3, RrC282_p5, RrC2894_p3, RrC29259_p1, RrC2931_p1, RrC29395_p1, RrC2969_p1, RrC296_p7, RrC3028_p5, RrC303_p2, RrC30407_p1, RrC3050_p2, RrC30563_p1, RrC3067_p1, RrC30924_p1, RrC31053_p1, RrC3108_p1, RrC31093_p1, RrC3135_p3, RrC314_p2, RrC31628_p1, RrC3171_p3, RrC31903_p1, RrC32038_p1,
RrC3207_p2, RrC3218_p1, RrC3223_p3, RrC3277_p3, RrC3316_p2, RrC3316_p3, RrC33281_p1, RrC3351_p4, RrC33667_p1, RrC336_p2, RrC3378_p4, RrC337_p6, RrC3397_p2, RrC340_p7, RrC346_p2, RrC3476_p3, RrC3504_p1, RrC3539_p1, RrC3581_p1, RrC358_p6, RrC3619_p3, RrC361_p4, RrC365_p12, RrC37125_p1, RrC3739_p1,
RrC377_p5, RrC3833_p1, RrC384_p6, RrC385_p10, RrC3898_p2, RrC39065_p1, RrC3925_p1, RrC392_p2, RrC39382_p1, RrC3984_p1, RrC4035_p3, RrC4044_p1, RrC4046_p2, RrC4063_p2, RrC4063_p3, RrC407_p6, RrC4085_p2, RrC4085_p3, RrC4087_p1, RrC4090_p1, RrC4096_p4, RrC4113_p2, RrC4144_p1, RrC4155_p2, RrC415_p2,
RrC4162_p1, RrC416_p1, RrC418_p1, RrC418_p2, RrC41_p8, RrC4242_p1, RrC4244_p2, RrC4252_p2, RrC426_p2, RrC4279_p2, RrC427_p2, RrC428_p7, RrC4291_p1, RrC4293_p2, RrC4360_p4, RrC43800_p1, RrC4384_p2, RrC4393_p3, RrC4410_p1, RrC4411_p2, RrC4419_p2, RrC4426_p2, RrC442_p3, RrC4433_p3, RrC445_p3,
RrC449_p4, RrC4509_p2, RrC4562_p2, RrC456_p7, RrC458_p3, RrC45_p11, RrC4613_p1, RrC4613_p2, RrC4619_p1, RrC468_p4, RrC4695_p1, RrC46_p6, RrC4725_p1, RrC4733_p1, RrC474_p6, RrC4796_p3, RrC4811_p2, RrC481_p1, RrC4834_p2, RrC4837_p1, RrC48446_p1, RrC4863_p4, RrC4886_p2, RrC4905_p1, RrC4918_p2,
RrC4925_p3, RrC492_p10, RrC492_p6, RrC4933_p1, RrC4948_p1, RrC4969_p2, RrC5018_p3, RrC5036_p1, RrC504_p2, RrC5052_p2, RrC506_p7, RrC5085_p2, RrC5124_p1, RrC514_p5, RrC5168_p1, RrC5245_p1, RrC527_p6, RrC5290_p2, RrC5308_p2, RrC530_p9, RrC533_p7, RrC533_p8, RrC535_p5, RrC5365_p3, RrC540_p2,
RrC5421_p2, RrC54_p5, RrC5521_p2, RrC5580_p1, RrC5595_p1, RrC56321_p1, RrC5634_p2, RrC5634_p3, RrC5637_p3, RrC563_p1, RrC5692_p2, RrC5695_p1, RrC5705_p2, RrC5707_p1, RrC5735_p1, RrC5752_p3, RrC576_p5, RrC577_p6, RrC5831_p1, RrC586_p2, RrC5870_p1, RrC5891_p1, RrC58_p4, RrC5922_p1, RrC5926_p1,
RrC5939_p1, RrC5947_p1, RrC597_p4, RrC5_p2, RrC6000_p1, RrC6011_p3, RrC6015_p2, RrC6029_p2, RrC6042_p2, RrC609_p4, RrC6107_p2, RrC6261_p2, RrC6341_p2, RrC635_p4, RrC6360_p1, RrC637_p6, RrC6382_p1, RrC6408_p3, RrC6468_p4, RrC647_p8, RrC6546_p2, RrC6546_p3, RrC656_p3, RrC6573_p1, RrC6604_p2,
RrC6630_p3, RrC6679_p1, RrC6729_p1, RrC6735_p1, RrC674_p9, RrC6798_p1, RrC6798_p2, RrC6802_p1, RrC6830_p1, RrC6870_p1, RrC69_p6, RrC7009_p2, RrC7044_p2, RrC7084_p3, RrC7129_p1, RrC7162_p1, RrC7167_p3, RrC7187_p3, RrC727_p7, RrC72_p1, RrC72_p10, RrC7308_p1, RrC730_p3, RrC7404_p1, RrC7404_p2,
RrC7452_p1, RrC7460_p4, RrC746_p2, RrC7499_p1, RrC7604_p1, RrC7677_p3, RrC767_p2, RrC7780_p4, RrC7794_p1, RrC789_p5, RrC789_p8, RrC7974_p1, RrC8018_p1, RrC803_p2, RrC808_p1, RrC80_p12, RrC80_p8, RrC8109_p1, RrC8120_p2, RrC8131_p3, RrC8146_p2, RrC8186_p1, RrC8227_p1, RrC8233_p1, RrC823_p9,
RrC829_p5, RrC8309_p1, RrC8310_p2, RrC8406_p2, RrC8439_p3, RrC8439_p4, RrC84_p7, RrC8523_p1, RrC854_p3, RrC861_p7, RrC8634_p1, RrC863_p3, RrC866_p4, RrC875_p4, RrC875_p7, RrC87_p17, RrC880_p4, RrC8814_p2, RrC881_p1, RrC8888_p3, RrC8888_p4, RrC8915_p2, RrC8922_p1, RrC8926_p1, RrC8943_p2,
RrC896_p2, RrC902_p1, RrC9125_p1, RrC912_p6, RrC9142_p2, RrC9158_p1, RrC917_p3, RrC9302_p1, RrC932_p3, RrC932_p7, RrC933_p2, RrC9379_p3, RrC937_p2, RrC937_p3, RrC9438_p4, RrC9627_p1, RrC963_p3, RrC965_p5, RrC9667_p1, RrC980_p4, RrC980_p5, RrC9828_p1, RrC9903_p1, RrC9985_p1, RrC9_p8
